Pentose phosphate pathway in Dokdonia 4H-3-7-5

Genome GCF_000212355.1 (Bacteroidota); 6 of 8 orthologous groups present.

- Zwf, Glucose-6-phosphate dehydrogenase (COG0364; EC 1.1.1.49): KRODI_RS14980 (WP_013752472.1, 503 aa)
- Pgl, 6-phosphogluconolactonase (COG0363; EC 3.1.1.31): KRODI_RS14975 (WP_013752471.1, 237 aa)
- Gnd, 6-phosphogluconate dehydrogenase (COG0362; EC 1.1.1.44): KRODI_RS14985 (WP_013752473.1, 469 aa)
- Rpe, Ribulose-5-phosphate 3-epimerase (COG0036; EC 5.1.3.1): KRODI_RS09550 (WP_013751399.1, 220 aa)
- RpiB, Ribose 5-phosphate isomerase B (COG0698; EC 5.3.1.6): KRODI_RS05785 (WP_013750649.1, 143 aa)
- TalB, Transaldolase (COG0176; EC 2.2.1.2): KRODI_RS14565 (WP_013752390.1, 218 aa)
Not found in this genome: RpiA (COG0120), TktA (COG0021)
